Organism: Ruminiclostridium hungatei. Proteins placed by automatic annotation (unreviewed entries).

Member: galactokinase (EC 2.7.1.6). Genes: galK (CLHUN_35120, A0A1V4SGE0)
  alpha-D-galactose + ATP = alpha-D-galactose 1-phosphate + ADP + H(+) [RHEA:13553]
Member: UDP-glucose--hexose-1-phosphate uridylyltransferase (EC 2.7.7.12). Genes: galT (CLHUN_35110, A0A1V4SFG5)
  alpha-D-galactose 1-phosphate + UDP-alpha-D-glucose = alpha-D-glucose 1-phosphate + UDP-alpha-D-galactose [RHEA:13989]
Member: UDP-glucose 4-epimerase (EC 5.1.3.2). Genes: lnpD (CLHUN_07790, A0A1V4SNE0)
  UDP-alpha-D-glucose = UDP-alpha-D-galactose [RHEA:22168]

Pathway: galactose metabolism (carbohydrate metabolism) in Ruminiclostridium hungatei.
